1202713.3 (emmamglass/ProbioticsAndWomensHealth): genome-scale metabolic model of Paenalcaligenes suwonensis
File 1202713.3.sbml in the GitHub repository emmamglass/ProbioticsAndWomensHealth.

The model has 1344 reactions, 1431 metabolites and 1219 genes. Metabolites by compartment: cytosol 1388, extracellular 43.
The model file names no subsystems; reactions are grouped by the subsystem or pathway that their identifiers have in BiGG, VMH, KEGG or MetaCyc, so a group may be only a fragment of its pathway.

Subsystems (reactions, genes):
- Reactions with no subsystem: 122, 172
- Purine metabolism: 85, 119
- Exchange and demand reactions: 44, 0
- Pyrimidine metabolism: 43, 51
- Fatty acid biosynthesis: 40, 38
- Arginine and proline metabolism: 38, 51
- Transport: 36, 0
- Glycine, serine and threonine metabolism: 29, 53
- Cysteine and methionine metabolism: 28, 39
- Phenylalanine metabolism: 26, 49
- Ubiquinone and other terpenoid-quinone biosynthesis: 26, 32
- Glycolysis / Gluconeogenesis: 25, 52
- Nicotinate and nicotinamide metabolism: 25, 37
- Porphyrin and chlorophyll metabolism: 23, 30
- Alanine, aspartate and glutamate metabolism: 21, 33
- Lipopolysaccharide biosynthesis: 21, 22
- Valine, leucine and isoleucine degradation: 21, 28
- Fatty acid elongation: 21, 12
- Pentose phosphate pathway: 20, 27
- Glycerophospholipid metabolism: 20, 18
- Metabolism of xenobiotics by cytochrome P450: 20, 15
- Phenylalanine, tyrosine and tryptophan biosynthesis: 19, 37
- Amino sugar and nucleotide sugar metabolism: 17, 21
- Valine, leucine and isoleucine biosynthesis: 17, 22
- Pyruvate metabolism: 16, 29
- Glyoxylate and dicarboxylate metabolism: 16, 41
- Pantothenate and CoA biosynthesis: 15, 25
- One carbon pool by folate: 14, 13
- Terpenoid backbone biosynthesis: 14, 11
- Lysine biosynthesis: 14, 22
- Tryptophan metabolism: 13, 19
- Histidine metabolism: 13, 19
- Folate biosynthesis: 13, 14
- Vitamin B6 metabolism: 13, 10
- Methane metabolism: 12, 14
- Aminobenzoate degradation: 12, 22
- Citrate cycle (TCA cycle): 12, 19
- Tyrosine metabolism: 12, 17
- Benzoate degradation: 12, 18
- Fructose and mannose metabolism: 11, 13
- Biosynthesis of unsaturated fatty acids: 11, 23
- Glutathione metabolism: 11, 14
- Chlorocyclohexane and chlorobenzene degradation: 11, 5
- Steroid hormone biosynthesis: 11, 3
- beta-Alanine metabolism: 10, 16
- Fatty Acid Degradation: 10, 23
- Nitrogen metabolism: 9, 16
- Thiamine metabolism: 9, 14
- Xylene degradation: 9, 9
- Riboflavin metabolism: 9, 9
- Limonene and pinene degradation: 8, 9
- Propanoate metabolism: 8, 11
- Peptidoglycan biosynthesis: 8, 8
- Pentose and glucuronate interconversions: 8, 13
- Chloroalkane and chloroalkene degradation: 8, 14
- Biotin metabolism: 7, 11
- Drug metabolism - other enzymes: 7, 7
- Sulfur metabolism: 7, 13
- Fluorobenzoate degradation: 7, 6
- Butanoate metabolism: 7, 7
- Taurine and hypotaurine metabolism: 7, 9
- Glucosinolate biosynthesis: 7, 3
- Streptomycin biosynthesis: 6, 9
- Selenocompound metabolism: 5, 29
- Cyanoamino acid metabolism: 5, 6
- C5-Branched dibasic acid metabolism: 5, 6
- Steroid degradation: 4, 4
- Drug metabolism - cytochrome P450: 4, 15
- Toluene degradation: 4, 3
- Ether lipid metabolism: 4, 4
- Steroid biosynthesis: 4, 1
- Glycerolipid metabolism: 4, 6
- Primary bile acid biosynthesis: 4, 2
- Lysine degradation: 4, 3
- Geraniol degradation: 4, 5
- Styrene degradation: 3, 8
- Carbon fixation in photosynthetic organisms: 3, 4
- Synthesis and degradation of ketone bodies: 3, 7
- Galactose metabolism: 3, 5
- fatty acid beta-oxidation II (peroxisome): 3, 3
- Starch and sucrose metabolism: 3, 2
- D-Glutamine and D-glutamate metabolism: 3, 5
- Lipoic acid metabolism: 3, 3
- Carotenoid biosynthesis: 3, 2
- Nitrotoluene degradation: 3, 2
- alpha-Linolenic acid metabolism: 3, 1
- Caprolactam degradation: 2, 7
- molybdenum cofactor biosynthesis: 2, 11
- Atrazine degradation: 2, 1
- Inositol phosphate metabolism: 2, 2
- Aminoacyl-tRNA biosynthesis: 2, 10
- Novobiocin biosynthesis: 2, 1
- Butirosin and neomycin biosynthesis: 2, 3
- Biosynthesis of siderophore group nonribosomal peptides: 2, 3
- Phosphonate and phosphinate metabolism: 2, 2
- Naphthalene degradation: 2, 8
- Carbon fixation pathways in prokaryotes: 2, 2
- Arachidonic acid metabolism: 2, 1
- D-Alanine metabolism: 2, 3
- Sphingolipid metabolism: 2, 2
- Phenylpropanoid biosynthesis: 2, 2
- superpathway of cytosolic glycolysis (plants), pyruvate dehydrogenase and TCA cycle: 1, 7
- superpathway of (Kdo)2-lipid A biosynthesis: 1, 2
- 4-hydroxyphenylacetate degradation: 1, 1
- S-methyl-5'-thioadenosine degradation III: 1, 2
- Kdo transfer to lipid IVA III (Chlamydia): 1, 2
- cyanate degradation: 1, 4
- superpathway of seleno-compound metabolism: 1, 2
- pyruvate fermentation to acetate and lactate I: 1, 10
- beta-alanine biosynthesis II: 1, 3
- Ascorbate and aldarate metabolism: 1, 2
- enterobacterial common antigen biosynthesis: 1, 1
- Retinol metabolism: 1, 7
- Biosynthesis of ansamycins: 1, 2
- Bisphenol degradation: 1, 1
- base-degraded thiamine salvage: 1, 1
- citrate lyase activation: 1, 1
- unsaturated, even numbered fatty acid beta-oxidation: 1, 4
- Tropane, piperidine and pyridine alkaloid biosynthesis: 1, 1
- Penicillin and cephalosporin biosynthesis: 1, 2
- Biosynthesis of vancomycin group antibiotics: 1, 1
- Furfural degradation: 1, 1
- Ethylbenzene degradation: 1, 1
- glycerol degradation V: 1, 1
- sulfide oxidation III (persulfide dioxygenase): 1, 1
- rubber biosynthesis: 1, 0
- Monoterpenoid biosynthesis: 1, 0
- pyruvate fermentation to hexanol (engineered): 1, 0
- poly(ribitol phosphate) wall teichoic acid biosynthesis I (B. subtilis): 1, 0
- L-leucine degradation I: 1, 0
- iron reduction and absorption: 1, 0
- nitrate reduction I (denitrification): 1, 0
- L-lysine degradation VI: 1, 0
- L-lysine biosynthesis I: 1, 0
- nitrite-dependent anaerobic methane oxidation: 1, 0
- assimilatory sulfate reduction II: 1, 0
- 1,3-propanediol biosynthesis (engineered): 1, 0

Biomass reaction Biomass Reaction: 0.4 Protein biosynthesis + 0.15 RNA transcription + 0.05 DNA replication + 0.05 Lipid + 0.2 Cell Wall polymer + 0.2 Cofactor Pool + 20 H2O + 20 ATP => Biomass + 20 ADP + 20 Phosphate